Arginine and proline metabolism in Deinococcus gobiensis I 0
Subsystem of EMBL GEMs Deinococcus gobiensis I 0, a genome-scale metabolic model of Deinococcus gobiensis I 0. It holds 25 reactions and 26 genes.
The model file names no subsystems; reactions are grouped by the subsystem or pathway that their identifiers have in BiGG, VMH, KEGG or MetaCyc, so a group may be only a fragment of its pathway.

1. Acetylornithine deacetylase, EC 3.5.1.16
   N2-Acetyl-L-ornithine + H2O -> Acetate + Ornithine  (cytosol)
   Genes: WP_043802617.1

2. Ornithine carbamoyltransferase, EC 2.1.3.3
   Carbamoyl phosphate + Ornithine <-> L-Citrulline + H+ + Phosphate  (cytosol)
   Genes: WP_085961022.1

3. Argininosuccinate synthase, EC 6.3.4.5
   L-Aspartate + ATP + L-Citrulline -> AMP + N(omega)-(L-Arginino)succinate + H+ + Diphosphate  (cytosol)
   Genes: WP_043802910.1

4. Argininosuccinate lyase, EC 4.3.2.1
   N(omega)-(L-Arginino)succinate <-> L-Arginine + Fumarate  (cytosol)
   Genes: WP_043800625.1

5. Arginine decarboxylase, EC 4.1.1.19
   L-Arginine + H+ -> Agmatine + CO2  (cytosol)
   Genes: WP_085961089.1

6. Agmatinase, EC 3.5.3.11
   Agmatine + H2O -> Putrescine + Urea  (cytosol)
   Genes: WP_043800852.1

7. Putrescine Transaminase, EC 2.6.1.82
   2-Oxoglutarate + Putrescine -> 4-Aminobutanal + L-Glutamate  (cytosol)
   Genes: WP_014683990.1 or WP_043801473.1

8. Aminobutyraldehyde dehydrogenase, EC 1.2.1.3
   4-Aminobutanal + H2O + NAD+ -> 4-Aminobutanoate + 2 H+ + NADH  (cytosol)

9. 4-aminobutyrate transaminase, EC 2.6.1.19
   4-Aminobutanoate + 2-Oxoglutarate -> L-Glutamate + Succinic semialdehyde  (cytosol)
   Genes: WP_014683990.1 or WP_043801969.1

10. N-acetylglutamate synthase, EC 2.3.1.1
   Acetyl-CoA + L-Glutamate -> N-Acetyl-L-glutamate + CoA + H+  (cytosol)
   Genes: WP_014686413.1 or WP_043800633.1 or WP_083847239.1

11. Acetylglutamate kinase, EC 2.7.2.8
   N-Acetyl-L-glutamate + ATP -> N-Acetyl-L-glutamyl 5-phosphate + ADP  (cytosol)
   Genes: WP_014683553.1 or WP_043803425.1

12. N-acetyl-g-glutamyl-phosphate reductase, EC 1.2.1.38
   N-Acetyl-L-glutamate 5-semialdehyde + NADP+ + Phosphate <-> N-Acetyl-L-glutamyl 5-phosphate + H+ + NADPH  (cytosol)
   Genes: WP_043800513.1 or WP_083847250.1

13. Acetylornithine transaminase, EC 2.6.1.11
   N2-Acetyl-L-ornithine + 2-Oxoglutarate <-> N-Acetyl-L-glutamate 5-semialdehyde + L-Glutamate  (cytosol)
   Genes: WP_043801752.1 or WP_043801969.1

14. N-acetylornithine deacetylase
   N-Acetyl-L-glutamate 5-semialdehyde + H2O -> Acetate + L-Glutamate 5-semialdehyde  (cytosol)
   Genes: WP_043802617.1

15. L-glutamate 5-semialdehyde dehydratase (spontaneous)
   L-Glutamate 5-semialdehyde -> 1-Pyrroline-5-carboxylate + H+ + H2O  (cytosol)
   Genes: none (spontaneous)

16. 1-pyrroline-5-carboxylate dehydrogenase, EC 1.5.1.12
   1-Pyrroline-5-carboxylate + 2 H2O + NAD+ -> L-Glutamate + H+ + NADH  (cytosol)
   Genes: WP_014684834.1 or WP_014685771.1

17. Glutamate 5-kinase, EC 2.7.2.11
   ATP + L-Glutamate -> ADP + L-Glutamate 5-phosphate  (cytosol)
   Genes: WP_014685180.1

18. Glutamate-5-semialdehyde dehydrogenase, EC 1.2.1.41
   L-Glutamate 5-phosphate + H+ + NADPH -> L-Glutamate 5-semialdehyde + NADP+ + Phosphate  (cytosol)
   Genes: WP_043801794.1

19. Pyrroline-5-carboxylate reductase, EC 1.5.1.2
   1-Pyrroline-5-carboxylate + 2 H+ + NADPH -> NADP+ + L-Proline  (cytosol)
   Genes: WP_014685273.1

20. Pyrroline-5-carboxylate reductase(nadh), EC 1.5.99.8
   1-Pyrroline-5-carboxylate + 2 H+ + NADH -> NAD+ + L-Proline  (cytosol)
   Genes: WP_014685273.1

21. Succinate-semialdehyde dehydrogenase (NAD), EC 1.2.1.24
   H2O + NAD+ + Succinic semialdehyde -> 2 H+ + NADH + Succinate  (cytosol)
   Genes: WP_050920662.1

22. Succinate-semialdehyde dehydrogenase (NADP), EC 1.2.1.79
   H2O + NADP+ + Succinic semialdehyde -> 2 H+ + NADPH + Succinate  (cytosol)
   Genes: WP_050920662.1

23. Ornithine transaminase, EC 2.6.1.13
   2-Oxoglutarate + Ornithine -> L-Glutamate + L-Glutamate 5-semialdehyde  (cytosol)
   Genes: WP_043801473.1

24. Aminopeptidase (pro-gly)
   H2O + L-Prolinylglycine -> Glycine + L-Proline  (cytosol)
   Genes: WP_043801229.1

25. Carbamoyl-phosphate synthase (glutamine-hydrolysing), EC 6.3.5.5
   2 ATP + L-Glutamine + H2O + Bicarbonate -> 2 ADP + Carbamoyl phosphate + L-Glutamate + 2 H+ + Phosphate  (cytosol)
   Genes: WP_014683792.1 or WP_014683808.1 or (WP_014683792.1 and WP_014683808.1)